# Cell cycle - Caulobacter - Microvirga terrae
KEGG pathway mtez04112
Organism: Microvirga terrae (Prokaryotes > Bacteria > Alphaproteobacteria > Microvirga)
The steps and any description are KEGG's general ones. This genome's genes are matched to them by orthology.
Only part of this genome's gene assignments is listed here.
Class: Cellular Processes > Cell growth and death

Interactions and regulation (reference wiring, genes placed by orthology):
- HPT29_017065 [pleC] inhibits HPT29_012120 [divK] by dephosphorylation.
- HPT29_012120 [divK] inhibits HPT29_008610 [cckA].
- dnaA induces expression of HPT29_012440 [dnaB].
- lon inhibits HPT29_019195 [ccrM].

Genes:
- lon (HPT29_004980): endopeptidase La [K01338; EC 3.4.21.53]
- lon (HPT29_014485): endopeptidase La [K01338; EC 3.4.21.53]
- HPT29_014495: ATP-dependent Clp protease proteolytic subunit [K01358; EC 3.4.21.92]
- dnaA (HPT29_000005): chromosomal replication initiator protein [K02313]
- HPT29_012440: replicative DNA helicase [K02314; EC 5.6.2.3]
- murG (HPT29_007420): undecaprenyldiphospho-muramoylpentapeptide beta-N-acetylglucosaminyltransferase [K02563; EC 2.4.1.227]
- ftsZ (HPT29_007450): cell division protein FtsZ [K03531]
- clpX (HPT29_014490): ATP-dependent Clp protease ATP-binding subunit ClpX [K03544]
- ftsA (HPT29_007445): cell division protein FtsA [K03590]
- HPT29_017065: ATP-binding protein [K07716; EC 2.7.13.3]
- HPT29_012120: response regulator [K11443]
- rseP (HPT29_012815): regulator of sigma E protease [K11749; EC 3.4.24.-]
- HPT29_019195: site-specific DNA-methyltransferase [K13581; EC 2.1.1.72]
- HPT29_008610: response regulator [K13587; EC 2.7.13.3]
